L-tryptophan degradation via kynurenine pathway in Luteimonas wenzhouensis

Class: Amino-acid degradation. Proteins placed by automatic annotation (unreviewed entries).

Sub-pathway: L-kynurenine from L-tryptophan
Step 1 of 2: tryptophan 2,3-dioxygenase (EC 1.13.11.11). Genes: kynA (FQY79_07645, A0A5C5U2U5)
  L-tryptophan + O2 = N-formyl-L-kynurenine [RHEA:24536]
